Organism: Arabidopsis thaliana
Source: MapMan bin assignment (Mercator4 X4, Ensembl Plants 39)

Genes assigned to this bin (2):
- BRCC36A (Mov34/MPN/PAD-1 family protein)
- BRCC36B (Mov34/MPN/PAD-1 family protein)

MapMan bin: DNA damage response > BRCC DNA-damage response complex > BRCC36 component
Identifier: 14.3.2
Parent bin: DNA damage response > BRCC DNA-damage response complex
